Lipoprotein biosynthesis (N-acyl transfer) in Zobellella endophytica

Class: Protein modification. Proteins placed by automatic annotation (unreviewed entries).

Member: apolipoprotein N-acyltransferase (EC 2.3.1.269). Genes: lnt (C7H85_12825, A0A2P7R3P9)
  N-terminal S-1,2-diacyl-sn-glyceryl-L-cysteinyl-[lipoprotein] + a glycerophospholipid = N-acyl-S-1,2-diacyl-sn-glyceryl-L-cysteinyl-[lipoprotein] + a 2-acyl-sn-glycero-3-phospholipid + H(+) [RHEA:48228]
